Pyridoxine 5'-phosphate biosynthesis in Bos mutus

Class: Cofactor biosynthesis. Proteins placed by automatic annotation (unreviewed entries).

Sub-pathway: pyridoxine 5'-phosphate from D-erythrose 4-phosphate
Step 3 of 5: phosphoserine transaminase (EC 2.6.1.52). Genes: E5288_WYG002667 (A0A6B0S797)
  O-phospho-L-serine + 2-oxoglutarate = 3-phosphooxypyruvate + L-glutamate [RHEA:14329]
